Pathway: Pentose phosphate pathway - Streptomyces microflavus
KEGG pathway sfi00030
Organism: Streptomyces microflavus (Prokaryotes > Bacteria > Actinomycetota > Streptomyces)
The steps and any description are KEGG's general ones. This genome's genes are matched to them by orthology.
Class: Metabolism > Carbohydrate metabolism

## Pentose phosphate pathway (Pentose phosphate cycle) (module M00004, complete in this genome)
1) beta-D-Glucose 6-phosphate => D-Glucono-1,5-lactone 6-phosphate. beta-D-Glucose 6-phosphate + NADP+ <=> D-Glucono-1,5-lactone 6-phosphate + NADPH + H+ (R02736, EC 1.1.1.363, 1.1.1.49). Catalysed by glucose-6-phosphate 1-dehydrogenase: SFUL_1493. Alternatively: beta-D-Glucose 6-phosphate + NAD+ <=> D-Glucono-1,5-lactone 6-phosphate + NADH + H+ (R10907, EC 1.1.1.363). Catalysed by glucose-6-phosphate 1-dehydrogenase: SFUL_1493.
2) D-Glucono-1,5-lactone 6-phosphate => 6-Phospho-D-gluconate. D-Glucono-1,5-lactone 6-phosphate + H2O <=> 6-Phospho-D-gluconate (R02035, EC 3.1.1.31). Catalysed by 6-phosphogluconolactonase: SFUL_1495; 6-phosphogluconolactonase: SFUL_6166.
3) 6-Phospho-D-gluconate => D-Ribulose 5-phosphate. 6-Phospho-D-gluconate + NADP+ <=> D-Ribulose 5-phosphate + CO2 + NADPH + H+ (R01528, EC 1.1.1.44). Catalysed by 6-phosphogluconate dehydrogenase: SFUL_6674, SFUL_3558. Alternatively: 6-Phospho-D-gluconate + NAD+ <=> D-Ribulose 5-phosphate + CO2 + NADH + H+ (R10221, EC 1.1.1.343). Catalysed by 6-phosphogluconate dehydrogenase: SFUL_6674, SFUL_3558.
4) D-Ribulose 5-phosphate <=> D-Xylulose 5-phosphate (R01529, EC 5.1.3.1). Catalysed by ribulose-phosphate 3-epimerase: SFUL_980.
5) From the product of step 3: D-Ribulose 5-phosphate <=> D-Ribose 5-phosphate. D-Ribose 5-phosphate <=> D-Ribulose 5-phosphate (R01056, EC 5.3.1.6). Catalysed by ribose 5-phosphate isomerase B: SFUL_2199.
6) D-Ribose 5-phosphate + D-Xylulose 5-phosphate <=> Sedoheptulose 7-phosphate + D-Glyceraldehyde 3-phosphate. Sedoheptulose 7-phosphate + D-Glyceraldehyde 3-phosphate <=> D-Ribose 5-phosphate + D-Xylulose 5-phosphate (R01641, EC 2.2.1.1). Catalysed by transketolase: SFUL_1491, SFUL_2207, SFUL_6569, SFUL_6570.
7) Sedoheptulose 7-phosphate + D-Glyceraldehyde 3-phosphate <=> D-Erythrose 4-phosphate + D-Fructose 6-phosphate (R08575, EC 2.2.1.2). Catalysed by transaldolase: SFUL_1492.
8) D-Erythrose 4-phosphate + D-Xylulose 5-phosphate <=> D-Fructose 6-phosphate + D-Glyceraldehyde 3-phosphate. D-Fructose 6-phosphate + D-Glyceraldehyde 3-phosphate <=> D-Erythrose 4-phosphate + D-Xylulose 5-phosphate (R01067, EC 2.2.1.1). Catalysed by transketolase: SFUL_1491, SFUL_2207, SFUL_6569, SFUL_6570.
9) D-Fructose 6-phosphate <=> alpha-D-Glucose 6-phosphate. alpha-D-Glucose 6-phosphate <=> D-Fructose 6-phosphate (R13199, EC 5.3.1.9). Catalysed by glucose-6-phosphate isomerase: SFUL_1500.
10) alpha-D-Glucose 6-phosphate <=> beta-D-Glucose 6-phosphate (R02739, EC 5.3.1.9). Catalysed by glucose-6-phosphate isomerase: SFUL_1500.

## Formaldehyde assimilation, ribulose monophosphate pathway (module M00345, partly present)
1) D-Ribulose 5-phosphate + Formaldehyde <=> D-arabino-Hex-3-ulose 6-phosphate. Reaction R05338. No gene is listed for this step.
2) D-arabino-Hex-3-ulose 6-phosphate <=> D-Fructose 6-phosphate. Reaction R05339. No gene is listed for this step.
3) D-Fructose 6-phosphate => D-Fructose 1,6-bisphosphate. ATP + D-Fructose 6-phosphate <=> ADP + D-Fructose 1,6-bisphosphate (R00756, EC 2.7.1.11). Catalysed by ATP-dependent phosphofructokinase / diphosphate-dependent phosphofructokinase: SFUL_777, SFUL_5229.
4) D-Fructose 1,6-bisphosphate <=> D-Glyceraldehyde 3-phosphate. D-Fructose 1,6-bisphosphate <=> Glycerone phosphate + D-Glyceraldehyde 3-phosphate (R01068, EC 4.1.2.13). Catalysed by fructose-bisphosphate aldolase, class II: SFUL_3272, SFUL_9.

## Further reactions
2-Dehydro-3-deoxy-6-phospho-D-gluconate <=> D-Glyceraldehyde 3-phosphate + Pyruvate (R05605, EC 4.1.2.14). Catalysed by 2-dehydro-3-deoxyphosphogluconate aldolase / (4S)-4-hydroxy-2-oxoglutarate aldolase: SFUL_1876.
D-Ribose 5-phosphate <=> 5-Phospho-alpha-D-ribose 1-diphosphate. ATP + D-Ribose 5-phosphate <=> AMP + 5-Phospho-alpha-D-ribose 1-diphosphate (R01049, EC 2.7.6.1). Catalysed by ribose-phosphate pyrophosphokinase: SFUL_2748.
2-Dehydro-3-deoxy-D-gluconate => 2-Dehydro-3-deoxy-6-phospho-D-gluconate. ATP + 2-Dehydro-3-deoxy-D-gluconate <=> ADP + 2-Dehydro-3-deoxy-6-phospho-D-gluconate (R01541, EC 2.7.1.45). Catalysed by 2-dehydro-3-deoxygluconokinase: SFUL_4791.
D-Xylulose 5-phosphate => D-Glyceraldehyde 3-phosphate. D-Xylulose 5-phosphate + Orthophosphate <=> Acetyl phosphate + D-Glyceraldehyde 3-phosphate + H2O (R01621, EC 4.1.2.9). Catalysed by xylulose-5-phosphate/fructose-6-phosphate phosphoketolase: SFUL_362.
D-Fructose 6-phosphate <=> D-Fructose 1,6-bisphosphate. Diphosphate + D-Fructose 6-phosphate <=> Orthophosphate + D-Fructose 1,6-bisphosphate (R00764, EC 2.7.1.90). Catalysed by ATP-dependent phosphofructokinase / diphosphate-dependent phosphofructokinase: SFUL_777, SFUL_5229.
D-Fructose 1,6-bisphosphate => D-Fructose 6-phosphate. D-Fructose 1,6-bisphosphate + H2O <=> D-Fructose 6-phosphate + Orthophosphate (R00762, EC 3.1.3.11). Catalysed by fructose-1,6-bisphosphatase II: SFUL_4844.
alpha-D-Glucose 6-phosphate <=> beta-D-Fructose 6-phosphate (R02740, EC 5.3.1.9). Catalysed by glucose-6-phosphate isomerase: SFUL_1500.
D-Gluconic acid => 6-Phospho-D-gluconate. ATP + D-Gluconic acid <=> ADP + 6-Phospho-D-gluconate (R01737, EC 2.7.1.12). Catalysed by gluconokinase: SFUL_1202.
D-Ribose <=> D-Ribose 5-phosphate. ATP + D-Ribose <=> ADP + D-Ribose 5-phosphate (R01051, EC 2.7.1.15). Catalysed by ribokinase: SFUL_1600, SFUL_6396.
alpha-D-Ribose 1-phosphate <=> D-Ribose 5-phosphate (R01057, EC 5.4.2.2). Catalysed by phosphoglucomutase: SFUL_398.
2-Deoxy-D-ribose 5-phosphate <=> D-Glyceraldehyde 3-phosphate. 2-Deoxy-D-ribose 5-phosphate <=> D-Glyceraldehyde 3-phosphate + Acetaldehyde (R01066, EC 4.1.2.4). Catalysed by deoxyribose-phosphate aldolase: SFUL_4717.
Deoxyribose <=> 2-Deoxy-D-ribose 5-phosphate. 2-Deoxy-D-ribose 5-phosphate + ADP <=> Deoxyribose + ATP (R02750, EC 2.7.1.15). Catalysed by ribokinase: SFUL_1600, SFUL_6396.

## Modules complete in this genome
Pentose phosphate pathway (Pentose phosphate cycle) (M00004)
PRPP biosynthesis, ribose-5P => PRPP (M00005)
Pentose phosphate pathway, oxidative phase, glucose-6P => ribulose-5P (M00006)
Pentose phosphate pathway, non-oxidative phase, fructose-6P => ribose-5P (M00007)
